Organism: Helicobacter aurati. Proteins placed by automatic annotation (unreviewed entries).

Sub-pathway: UDP-N-acetyl-alpha-D-glucosamine from N-acetyl-alpha-D-glucosamine 1-phosphate
Step 1 of 1: UDP-N-acetylglucosamine diphosphorylase (EC 2.7.7.23); glucosamine-1-phosphate N-acetyltransferase (EC 2.3.1.157). Genes: glmU (CQA66_05140, A0A3D8J542)
  N-acetyl-alpha-D-glucosamine 1-phosphate + UTP + H(+) = UDP-N-acetyl-alpha-D-glucosamine + diphosphate [RHEA:13509]
  alpha-D-glucosamine 1-phosphate + acetyl-CoA = N-acetyl-alpha-D-glucosamine 1-phosphate + CoA + H(+) [RHEA:13725]

Pathway: UDP-N-acetyl-alpha-D-glucosamine biosynthesis (nucleotide-sugar biosynthesis) in Helicobacter aurati.
